CTP biosynthesis via salvage pathway in Kosakonia quasisacchari

Class: Pyrimidine metabolism. Proteins placed by automatic annotation (unreviewed entries).

Sub-pathway: CTP from cytidine
Step 1 of 3: uridine/cytidine kinase (EC 2.7.1.48). Genes: udk (E0L21_14250, A0A4R0H2D4)
  uridine + ATP = UMP + ADP + H(+) [RHEA:16825]
  cytidine + ATP = CMP + ADP + H(+) [RHEA:24674]
